A KEGG organism pathway
Organism: Trueperella pyogenes TP6375 (Prokaryotes > Bacteria > Actinomycetota > Trueperella)
Genes are placed on KEGG's reference pathway by orthology. The organism may not use every step.

Reaction sequence 1
Step 1: D-Glucose 1-phosphate => dTDP-glucose. dTTP + D-Glucose 1-phosphate <=> Diphosphate + dTDP-glucose (R02328, EC 2.7.7.24). Catalysed by glucose-1-phosphate thymidylyltransferase: CQ11_05035.
Step 2: dTDP-glucose => dTDP-4-oxo-6-deoxy-D-glucose. dTDP-glucose <=> dTDP-4-oxo-6-deoxy-D-glucose + H2O (R06513, EC 4.2.1.46). Catalysed by dTDP-glucose 4,6-dehydratase: CQ11_05155.
Step 3: dTDP-4-oxo-6-deoxy-D-glucose <=> dTDP-4-dehydro-beta-L-rhamnose (R06514, EC 5.1.3.13). Catalysed by dTDP-4-dehydrorhamnose 3,5-epimerase: CQ11_02635.
Step 4: dTDP-4-dehydro-beta-L-rhamnose => dTDP-L-rhamnose. dTDP-L-rhamnose + NADP+ <=> dTDP-4-dehydro-beta-L-rhamnose + NADPH + H+ (R02777, EC 1.1.1.133). Catalysed by dTDP-4-dehydrorhamnose reductase: CQ11_05040.

Compounds on the reference map, across all species
D-Glucose 1-phosphate; dTDP-4-dehydro-beta-L-rhamnose; dTDP-glucose; dTDP-6-deoxy-beta-L-talose; dTDP-L-rhamnose; dTDP-4-amino-4,6-dideoxy-D-glucose; dTDP-D-glucuronate; dTDP-3,4-dioxo-2,6-dideoxy-D-glucose; dTDP-D-fucose; dTDP-4-dimethylamino-4,6-dideoxy-5-C-methyl-D-allose; dTDP-4-oxo-5-C-methyl-L-rhamnose; dTDP-4-amino-4,6-dideoxy-5-C-methyl-D-allose; dTDP-4-oxo-6-deoxy-D-glucose; dTDP-3-oxo-6-deoxy-D-glucose; dTDP-3-oxo-4,6-dideoxy-D-glucose; dTDP-3-amino-3,4,6-trideoxy-D-glucose; dTDP-D-desosamine; dTDP-6-deoxy-D-allose; dTDP-3-methyl-4-oxo-2,6-dideoxy-L-allose; dTDP-L-mycarose; Maltol; dTDP-L-megosamine; dTDP-L-olivose; dTDP-L-oleandrose; dTDP-4-oxo-2,6-dideoxy-D-glucose; dTDP-3-amino-3,6-dideoxy-D-glucose; dTDP-4-oxo-6-deoxy-D-allose; dTDP-4-oxo-2,6-dideoxy-L-mannose; dTDP-4-oxo-2,6-dideoxy-D-allose; dTDP-D-mycaminose; dTDP-3-amino-2,3,6-trideoxy-4-keto-D-glucose; dTDP-5-dimethyl-L-lyxose; dTDP-3-oxo-2,6-dideoxy-D-glucose; dTDP-2,6-dideoxy-D-kanosamine; dTDP-D-angolosamine; dTDP-4-oxo-2,3,6-trideoxy-D-glucose; dTDP-4-amino-2,3,4,6-tetradeoxy-D-glucose; dTDP-D-forosamine; dTDP-3-methyl-4-oxo-2,6-dideoxy-D-glucose; dTDP-3-amino-3,6-dideoxy-alpha-D-galactopyranose; dTDP-3-dimethylamino-3,6-dideoxy-alpha-D-galactopyranose; dTDP-3-dehydro-6-deoxy-alpha-D-galactopyranose; dTDP-3-acetamido-3,6-dideoxy-alpha-D-galactopyranose; dTDP-alpha-D-fucofuranose; dTDP-3-O-methyl-4-oxo-2,6-dideoxy-L-mannose; dTDP-3-N,N-dimethylamino-2,3,6-trideoxy-4-keto-D-glucose; dTDP-3-N,N-dimethylamino-4-oxo-2,3,6-trideoxy-L-allose; dTDP-4-hydroxyamino-4,6-dideoxy-alpha-D-glucose; dTDP-4-deoxy-4-thio-alpha-D-digitoxose; dTDP-3-O-methyl-beta-L-rhamnose; dTDP-4-oxo-alpha-D-xylose; dTDP-4-oxo-2-deoxy-alpha-D-pentos-2-ene; dTDP-4-oxo-2-deoxy-beta-L-xylose; dTDP-4-amino-2,4-dideoxy-beta-L-xylose; dTDP-4-methylamino-2,4-dideoxy-beta-L-xylose; dTDP-4-ethylamino-3-O-methyl-2,4-dideoxy-L-threo-pentopyranose; dTDP-3-methyl-4-oxo-alpha-D-ribopyranose; dTDP-madurosamine

Name of this pathway: Polyketide sugar unit biosynthesis - Trueperella pyogenes TP6375
KEGG pathway tpy00523
Class: Metabolism > Metabolism of terpenoids and polyketides

Modules complete in this genome
* dTDP-L-Rha biosynthesis, Glc-1P => dTDP-L-Rha (M00793)

Related pathways
* Novobiocin biosynthesis; Amino sugar and nucleotide sugar metabolism; Streptomycin biosynthesis
